Oxidoreductases: acting on the CH-NH group of donors (EC 1.5) in the metabolic network rhea_HALSA of Halobacterium salinarum (strain ATCC 700922 / JCM 11081 / NRC-1) (Halobacterium halobium)

- methylenetetrahydrofolate dehydrogenase (NADP(+)): (6R)-5,10-methylene-5,6,7,8-tetrahydrofolate + NADP(+) <=> (6R)-5,10-methenyltetrahydrofolate + NADPH [generic compartment 1]. Genes: VNG_RS05525. EC 1.5.1.5
